EMBL GEMs Thermosulfidibacter takaii ABI70S6: Cofactor and Prosthetic Group Biosynthesis
Organism: Thermosulfidibacter takaii ABI70S6
95 reactions and 74 genes.
The model file names no subsystems; reactions are grouped by the subsystem or pathway that their identifiers have in BiGG, VMH, KEGG or MetaCyc, so a group may be only a fragment of its pathway.

1. 4-aminobenzoate synthase (ADCL), EC 4.1.3.38
   4-amino-4-deoxychorismate → 4-Aminobenzoate + H+ + Pyruvate  (cytosol)
   Genes: WP_068550025.1

2. Dihydropteroate synthase (DHPS2), EC 2.5.1.15
   4-Aminobenzoate + 6-hydroxymethyl-dihydropterin pyrophosphate → Dihydropteroate + Diphosphate  (cytosol)

3. Dihydrofolate synthase (DHFS), EC 6.3.2.17
   ATP + Dihydropteroate + L-Glutamate → ADP + 7,8-Dihydrofolate + H+ + Phosphate  (cytosol)
   Genes: WP_068549306.1

4. Dihydrofolate reductase (DHFR), EC 1.5.1.3
   7,8-Dihydrofolate + H+ + Nicotinamide adenine dinucleotide phosphate - reduced ⇌ Nicotinamide adenine dinucleotide phosphate + 5,6,7,8-Tetrahydrofolate  (cytosol)

5. 1-deoxy-D-xylulose 5-phosphate synthase (DXPS), EC 2.2.1.7
   Glyceraldehyde 3-phosphate + H+ + Pyruvate → CO2 + 1-deoxy-D-xylulose 5-phosphate  (cytosol)
   Genes: WP_068550669.1

6. 1-deoxy-D-xylulose reductoisomerase (DXPRIi), EC 1.1.1.267
   1-deoxy-D-xylulose 5-phosphate + H+ + Nicotinamide adenine dinucleotide phosphate - reduced → 2-C-methyl-D-erythritol 4-phosphate + Nicotinamide adenine dinucleotide phosphate  (cytosol)
   Genes: WP_068550803.1

7. 2-C-methyl-D-erythritol 4-phosphate cytidylyltransferase (MEPCT), EC 2.7.7.60
   2-C-methyl-D-erythritol 4-phosphate + CTP + H+ → 4-(cytidine 5'-diphospho)-2-C-methyl-D-erythritol + Diphosphate  (cytosol)
   Genes: WP_068548821.1

8. 4-(cytidine 5'-diphospho)-2-C-methyl-D-erythritol kinase (CDPMEK), EC 2.7.1.148
   4-(cytidine 5'-diphospho)-2-C-methyl-D-erythritol + ATP → 2-phospho-4-(cytidine 5'-diphospho)-2-C-methyl-D-erythritol + ADP + H+  (cytosol)
   Genes: WP_068550708.1

9. 2-C-methyl-D-erythritol 2,4-cyclodiphosphate synthase (MECDPS), EC 4.6.1.12
   2-phospho-4-(cytidine 5'-diphospho)-2-C-methyl-D-erythritol → 2-C-methyl-D-erythritol 2,4-cyclodiphosphate + CMP  (cytosol)
   Genes: WP_068548821.1

10. 2C-methyl-D-erythritol 2,4 cyclodiphosphate dehydratase (MECDPDH2)
   2-C-methyl-D-erythritol 2,4-cyclodiphosphate + Nicotinamide adenine dinucleotide - reduced → 1-hydroxy-2-methyl-2-(E)-butenyl 4-diphosphate + H2O + Nicotinamide adenine dinucleotide  (cytosol)
   Genes: WP_068549607.1

11. 1-hydroxy-2-methyl-2-(E)-butenyl 4-diphosphate reductase (dmpp) (DMPPS), EC 1.17.1.2
   H+ + 1-hydroxy-2-methyl-2-(E)-butenyl 4-diphosphate + Nicotinamide adenine dinucleotide - reduced → Dimethylallyl diphosphate + H2O + Nicotinamide adenine dinucleotide  (cytosol)
   Genes: WP_068550385.1 or WP_070098581.1

12. Dimethylallyltranstransferase (DMATT), EC 2.5.1.1
   Dimethylallyl diphosphate + Isopentenyl diphosphate → Geranyl diphosphate + Diphosphate  (cytosol)
   Genes: WP_068549472.1 or WP_068550670.1

13. Geranyltranstransferase (GRTT), EC 2.5.1.10
   Geranyl diphosphate + Isopentenyl diphosphate → Farnesyl diphosphate + Diphosphate  (cytosol)
   Genes: WP_068549472.1 or WP_068550670.1

14. Octaprenyl pyrophosphate synthase (OCTDPS), EC 2.5.1.90
   Farnesyl diphosphate + 5 Isopentenyl diphosphate → All-trans-Octaprenyl diphosphate + 5 Diphosphate  (cytosol)
   Genes: WP_068549472.1

15. 1,4-dihydroxy-2-naphthoate octaprenyltransferase (DHNAOT4), EC 2.5.1.74
   1,4-Dihydroxy-2-naphthoate + H+ + All-trans-Octaprenyl diphosphate → 2-Demethylmenaquinol 8 + CO2 + Diphosphate  (cytosol)
   Genes: WP_068548959.1 and WP_068549680.1

16. S-adenosylmethione:2-demthylmenaquinole methyltransferase (menaquinone 8) (AMMQLT8), EC 2.1.1.163
   2-Demethylmenaquinol 8 + S-Adenosyl-L-methionine → S-Adenosyl-L-homocysteine + H+ + Menaquinol 8  (cytosol)
   Genes: WP_068548567.1 or WP_068548884.1 or WP_068549992.1

17. Hydroxybenzoate octaprenyltransferase (HBZOPT), EC 2.5.1.39
   4-Hydroxybenzoate + All-trans-Octaprenyl diphosphate → 3-Octaprenyl-4-hydroxybenzoate + Diphosphate  (cytosol)

18. Octaprenyl-hydroxybenzoate decarboxylase (OPHBDC), EC 4.1.1.98
   3-Octaprenyl-4-hydroxybenzoate + H+ → 2-Octaprenylphenol + CO2  (cytosol)
   Genes: WP_068548565.1 or WP_068548959.1

19. 2-Octaprenylphenol hydroxylase (OPHHX)
   2-Octaprenylphenol + 0.5 O2 → 2-Octaprenyl-6-hydroxyphenol  (cytosol)
   Genes: WP_083498656.1

20. Undecaprenyl diphosphate synthase (UDCPDPS), EC 2.5.1, 2.5.1.31, 2.5.1.
   Farnesyl diphosphate + 8 Isopentenyl diphosphate → 8 Diphosphate + Undecaprenyl diphosphate  (cytosol)
   Genes: WP_068550596.1

21. 1-hydroxy-2-methyl-2-(E)-butenyl 4-diphosphate reductase (ipdp) (IPDPS), EC 1.17.1.2
   H+ + 1-hydroxy-2-methyl-2-(E)-butenyl 4-diphosphate + Nicotinamide adenine dinucleotide - reduced → H2O + Isopentenyl diphosphate + Nicotinamide adenine dinucleotide  (cytosol)
   Genes: WP_068550385.1 or WP_070098581.1

22. Pyridoxine 5'-phosphate synthase (PDX5PS)
   1-deoxy-D-xylulose 5-phosphate + Nicotinamide adenine dinucleotide + O-Phospho-4-hydroxy-L-threonine → CO2 + H+ + 2 H2O + Nicotinamide adenine dinucleotide - reduced + Pyridoxine 5'-phosphate + Phosphate  (cytosol)
   Genes: WP_068549971.1 and WP_068550791.1

23. Pyridoxine 5'-phosphate oxidase (PDX5POi), EC 1.4.3.5
   O2 + Pyridoxine 5'-phosphate → Hydrogen peroxide + Pyridoxal 5'-phosphate  (cytosol)
   Genes: WP_068550725.1

24. D-alanine transaminase (ALATA_D2)
   D-Alanine + Pyridoxal 5'-phosphate → Pyridoxamine 5'-phosphate + Pyruvate  (cytosol)

25. Hypothetical enyme (HYPOE), EC 3.1.3.74
   H2O + Pyridoxamine 5'-phosphate → Phosphate + Pyridoxamine  (cytosol)
   Genes: WP_083498659.1

26. Pyridoxamine kinase (PYDAMK), EC 2.7.1.35
   ATP + Pyridoxamine → ADP + H+ + Pyridoxamine 5'-phosphate  (cytosol)

27. Pyridoxamine 5'-phosphate oxidase (PYAM5PO), EC 1.4.3.5
   H2O + O2 + Pyridoxamine 5'-phosphate → Hydrogen peroxide + Ammonium + Pyridoxal 5'-phosphate  (cytosol)
   Genes: WP_068550725.1

28. Pyridoxal 5-phosphate phosphatase (PYDXPP), EC 3.1.3.74
   H2O + Pyridoxal 5'-phosphate → Phosphate + Pyridoxal  (cytosol)
   Genes: WP_083498659.1

29. Pyridoxal kinase (PYDXK), EC 2.7.1.35
   ATP + Pyridoxal → ADP + H+ + Pyridoxal 5'-phosphate  (cytosol)

30. Pyridoxine 5-phosphate phosphatase (PDXPP), EC 3.1.3.74
   H2O + Pyridoxine 5'-phosphate → Phosphate + Pyridoxine  (cytosol)
   Genes: WP_083498659.1

31. Thiazole phosphate synthesis (THZPSN)
   ATP + L-Cysteine + 1-deoxy-D-xylulose 5-phosphate + L-Tyrosine → 4-Methyl-5-(2-phosphoethyl)-thiazole + L-Alanine + AMP + CO2 + H+ + H2O + Diphosphate + 4-Hydroxy-benzyl alcohol  (cytosol)
   Genes: WP_068548557.1 and WP_068550518.1

32. Thiamine-phosphate diphosphorylase (TMPPP), EC 2.5.1.3
   2-Methyl-4-amino-5-hydroxymethylpyrimidine diphosphate + 4-Methyl-5-(2-phosphoethyl)-thiazole + H+ → Diphosphate + Thiamin monophosphate  (cytosol)

33. Thiamine-phosphate kinase (TMPK), EC 2.7.4.16
   ATP + Thiamin monophosphate → ADP + Thiamine diphosphate  (cytosol)
   Genes: WP_068549831.1 or WP_068549968.1

34. 4-amino-2-methyl-5-phosphomethylpyrimidine synthetase (AMPMS2)
   5-amino-1-(5-phospho-D-ribosyl)imidazole + H2O + Nicotinamide adenine dinucleotide → 4-Amino-2-methyl-5-phosphomethylpyrimidine + 2 Formate + 3 H+ + Nicotinamide adenine dinucleotide - reduced  (cytosol)
   Genes: WP_068549525.1

35. Phosphomethylpyrimidine kinase (PMPK), EC 2.7.4.7
   4-Amino-2-methyl-5-phosphomethylpyrimidine + ATP → 2-Methyl-4-amino-5-hydroxymethylpyrimidine diphosphate + ADP  (cytosol)
   Genes: WP_070098532.1

36. Aspartate 1-decarboxylase (ASP1DC), EC 4.1.1.15
   L-Aspartate + H+ → Beta-Alanine + CO2  (cytosol)
   Genes: WP_083498664.1

37. Pantothenate synthase (PANTS), EC 6.3.2.1
   Beta-Alanine + ATP + (R)-Pantoate → AMP + H+ + (R)-Pantothenate + Diphosphate  (cytosol)
   Genes: WP_068549311.1

38. Pantothenate kinase (PNTK), EC 2.7.1.33
   ATP + (R)-Pantothenate → D-4'-Phosphopantothenate + ADP + H+  (cytosol)
   Genes: WP_068549373.1

39. Phosphopantothenate-cysteine ligase (PPNCL2), EC 6.3.2.5
   D-4'-Phosphopantothenate + CTP + L-Cysteine → N-((R)-4-Phosphopantothenoyl)-L-cysteine + CMP + H+ + Diphosphate  (cytosol)
   Genes: WP_068548957.1

40. Phosphopantothenoylcysteine decarboxylase (PPCDC), EC 4.1.1.36
   N-((R)-4-Phosphopantothenoyl)-L-cysteine + H+ → CO2 + Pantetheine 4'-phosphate  (cytosol)
   Genes: WP_068548957.1

41. Pantetheine-phosphate adenylyltransferase (PTPATi), EC 2.7.7.3
   ATP + H+ + Pantetheine 4'-phosphate → Dephospho-CoA + Diphosphate  (cytosol)
   Genes: WP_068549061.1

42. Dephospho-CoA kinase (DPCOAK), EC 2.7.1.24
   ATP + Dephospho-CoA → ADP + Coenzyme A + H+  (cytosol)
   Genes: WP_068549776.1

43. L-aspartate oxidase (ASPO6), EC 1.4.3.16
   L-Aspartate + O2 → H+ + Hydrogen peroxide + Iminoaspartate  (cytosol)

44. Quinolinate synthase (QULNS), EC 2.5.1.72
   Dihydroxyacetone phosphate + Iminoaspartate → 2 H2O + Phosphate + Quinolinate  (cytosol)
   Genes: WP_068550060.1 or WP_068550516.1

45. Nicotinate-nucleotide diphosphorylase (carboxylating) (NNDPR), EC 2.4.2.19
   2 H+ + 5-Phospho-alpha-D-ribose 1-diphosphate + Quinolinate → CO2 + Nicotinate D-ribonucleotide + Diphosphate  (cytosol)
   Genes: WP_068550794.1

46. Biotin synthase (BTS3r), EC 2.8.1.6
   Dethiobiotin + 2 Sulfur ⇌ Biotin + Hydrogen sulfide  (cytosol)

47. 3,4-Dihydroxy-2-butanone-4-phosphate synthase (DB4PS), EC 4.1.99.12
   D-Ribulose 5-phosphate → 3,4-dihydroxy-2-butanone 4-phosphate + Formate + H+  (cytosol)
   Genes: WP_068550021.1

48. Riboflavin synthase (RBFSa), EC 2.5.1.78
   4-(1-D-Ribitylamino)-5-aminouracil + 3,4-dihydroxy-2-butanone 4-phosphate → 6,7-Dimethyl-8-(1-D-ribityl)lumazine + 2 H2O + Phosphate  (cytosol)
   Genes: WP_068550022.1 or (WP_068549735.1 and WP_068550022.1)

49. Riboflavin synthase (RBFSb), EC 2.5.1.9
   2 6,7-Dimethyl-8-(1-D-ribityl)lumazine → 4-(1-D-Ribitylamino)-5-aminouracil + Riboflavin  (cytosol)
   Genes: WP_068549735.1 or WP_068550022.1 or (WP_068549735.1 and WP_068550022.1)

50. Riboflavin kinase (RBFK), EC 2.7.1.26
   ATP + Riboflavin → ADP + FMN + H+  (cytosol)
   Genes: WP_068549618.1

51. FMN adenylyltransferase (FMNAT), EC 2.7.7.2
   ATP + FMN + H+ → Flavin adenine dinucleotide oxidized + Diphosphate  (cytosol)
   Genes: WP_068549618.1

52. Erythrose 4-phosphate dehydrogenase (E4PD), EC 1.2.1.72
   D-Erythrose 4-phosphate + H2O + Nicotinamide adenine dinucleotide ⇌ 4-Phospho-D-erythronate + 2 H+ + Nicotinamide adenine dinucleotide - reduced  (cytosol)
   Genes: WP_068549694.1

53. Erythronate 4-phosphate (4per) dehydrogenase (PERD), EC 1.1.1.290
   4-Phospho-D-erythronate + Nicotinamide adenine dinucleotide ⇌ H+ + Nicotinamide adenine dinucleotide - reduced + 2-Oxo-3-hydroxy-4-phosphobutanoate  (cytosol)

54. O-Phospho-4-hydroxy-L-threonine:2-oxoglutarate aminotransferase (OHPBAT), EC 2.6.1.52
   L-Glutamate + 2-Oxo-3-hydroxy-4-phosphobutanoate ⇌ 2-Oxoglutarate + O-Phospho-4-hydroxy-L-threonine  (cytosol)

55. GDP diphosphokinase (GDPDPK), EC 2.7.6.5
   ATP + GDP → AMP + H+ + Guanosine 3',5'-bis(diphosphate)  (cytosol)
   Genes: WP_068549829.1

56. Guanosine-3',5'-bis(diphosphate) 3'-diphosphatase (PPGPPDP), EC 3.1.7.2
   H2O + Guanosine 3',5'-bis(diphosphate) → GDP + Diphosphate  (cytosol)
   Genes: WP_068549659.1

57. GTP cyclohydrolase I (GTPCI), EC 3.5.4.16
   GTP + H2O → 2-Amino-4-hydroxy-6-(erythro-1,2,3-trihydroxypropyl)dihydropteridine triphosphate + Formate + H+  (cytosol)
   Genes: WP_068550084.1 or WP_068550115.1

58. Dihydroneopterin triphosphate pyrophosphatase (DNTPPA), EC 3.6.1.67
   2-Amino-4-hydroxy-6-(erythro-1,2,3-trihydroxypropyl)dihydropteridine triphosphate + H2O → Dihydroneopterin monophosphate + H+ + Diphosphate  (cytosol)
   Genes: WP_068550258.1

59. Dihydroneopterin monophosphate dephosphorylase (DNMPPA), EC 3.6.1.-
   Dihydroneopterin monophosphate + H2O → Dihydroneopterin + Phosphate  (cytosol)
   Genes: WP_068550258.1 or WP_068550611.1

60. Dihydroneopterin aldolase reversible (DHNPA2r), EC 4.1.2.25
   Dihydroneopterin ⇌ 6-hydroxymethyl dihydropterin + Glycolaldehyde  (cytosol)
   Genes: WP_068550142.1

61. 6-hydroxymethyl-dihydropterin pyrophosphokinase (HPPK2), EC 2.7.6.3
   6-hydroxymethyl dihydropterin + ATP → 6-hydroxymethyl-dihydropterin pyrophosphate + AMP + H+  (cytosol)
   Genes: WP_068550728.1

62. GTP cyclohydrolase II (25drapp) (GTPCII2), EC 3.5.4.25
   GTP + 3 H2O → 2,5-Diamino-6-(ribosylamino)-4-(3H)-pyrimidinone 5'-phosphate + Formate + 2 H+ + Diphosphate  (cytosol)
   Genes: WP_068550021.1

63. Diaminohydroxyphosphoribosylaminopryrimidine deaminase (25drapp) (DHPPDA2), EC 3.5.4.26
   2,5-Diamino-6-(ribosylamino)-4-(3H)-pyrimidinone 5'-phosphate + H+ + H2O → 5-Amino-6-(5'-phosphoribosylamino)uracil + Ammonium  (cytosol)
   Genes: WP_068549314.1

64. 5-amino-6-(5-phosphoribosylamino)uracil reductase (APRAUR), EC 1.1.1.193
   5-Amino-6-(5'-phosphoribosylamino)uracil + H+ + Nicotinamide adenine dinucleotide phosphate - reduced → 5-Amino-6-(5'-phosphoribitylamino)uracil + Nicotinamide adenine dinucleotide phosphate  (cytosol)
   Genes: WP_068549314.1

65. Pyrimidine phosphatase (PMDPHT), EC 3.1.3.-
   5-Amino-6-(5'-phosphoribitylamino)uracil + H2O → 4-(1-D-Ribitylamino)-5-aminouracil + Phosphate  (cytosol)

66. GTP diphosphokinase (GTPDPK), EC 2.7.6.5
   ATP + GTP → AMP + Guanosine 3'-diphosphate 5'-triphosphate + H+  (cytosol)
   Genes: WP_068549829.1

67. Guanosine 3'-diphosphate 5'-triphosphate 3'-diphosphatase (GDPTPDP), EC 3.1.7.2
   Guanosine 3'-diphosphate 5'-triphosphate + H2O → GTP + Diphosphate  (cytosol)
   Genes: WP_068549659.1

68. Hydroxymethylpyrimidine kinase (ATP) (HMPK1), EC 2.7.1.49
   4-Amino-5-hydroxymethyl-2-methylpyrimidine + ATP → 4-Amino-2-methyl-5-phosphomethylpyrimidine + ADP + H+  (cytosol)
   Genes: WP_070098532.1

69. 3-methyl-2-oxobutanoate hydroxymethyltransferase (MOHMT), EC 2.1.2.11
   3-Methyl-2-oxobutanoate + H2O + 5,10-Methylenetetrahydrofolate → 2-Dehydropantoate + 5,6,7,8-Tetrahydrofolate  (cytosol)
   Genes: WP_068549309.1

70. 2-dehydropantoate 2-reductase (DPR), EC 1.1.1.169
   2-Dehydropantoate + H+ + Nicotinamide adenine dinucleotide phosphate - reduced → Nicotinamide adenine dinucleotide phosphate + (R)-Pantoate  (cytosol)
   Genes: WP_068550052.1

71. NAD diphosphatase (NADDP), EC 3.6.1.9
   H2O + Nicotinamide adenine dinucleotide → AMP + 2 H+ + NMN  (cytosol)
   Genes: WP_068549654.1

72. Nicotinamide-nucleotide adenylyltransferase (NMNAT), EC 2.7.7.18
   ATP + H+ + NMN → Nicotinamide adenine dinucleotide + Diphosphate  (cytosol)
   Genes: WP_068549245.1

73. NAD kinase (NADK), EC 2.7.1.23
   ATP + Nicotinamide adenine dinucleotide → ADP + H+ + Nicotinamide adenine dinucleotide phosphate  (cytosol)
   Genes: WP_068550130.1

74. NAD nucleosidase (NADN), EC 3.5.1.-
   H2O + Nicotinamide adenine dinucleotide → ADPribose + H+ + Nicotinamide  (cytosol)

75. Nicotinamidase (NNAM), EC 3.5.1.19
   H2O + Nicotinamide → Nicotinate + Ammonium  (cytosol)
   Genes: WP_068549483.1

76. Nicotinic acid mononucleotide pyrophosphorylase (NAMNPP), EC 6.3.4.21
   ATP + H2O + Nicotinate + 5-Phospho-alpha-D-ribose 1-diphosphate → ADP + Nicotinate D-ribonucleotide + Phosphate + Diphosphate  (cytosol)
   Genes: WP_068549662.1

77. NAD synthase (nh3) (NADS1), EC 6.3.1.5
   ATP + Deamino-NAD+ + Ammonium → AMP + H+ + Nicotinamide adenine dinucleotide + Diphosphate  (cytosol)
   Genes: WP_068550797.1

78. 5'-deoxyadenosine nuclosidase (5DOAN)
   5'-Deoxyadenosine + H2O → 5'-deoxyribose + Adenine  (cytosol)

79. Biotin synthase (BTS5)
   [2Fe-2S] iron-sulfur cluster + S-Adenosyl-L-methionine + Dethiobiotin → [2Fe-1S] desulfurated iron-sulfur cluster + Biotin + 5'-Deoxyadenosine + H+ + L-Methionine  (cytosol)
   Genes: WP_068549287.1

80. ISC [2Fe-2S] regeneration (I2FE2SR)
   [2Fe-1S] desulfurated iron-sulfur cluster + IscS with bound sulfur + IscU scaffold protein → 4 H+ + IscS sulfur acceptor protein + IscU with bound [2Fe-2S] cluster  (cytosol)

81. ISC Cysteine desulfuration (ICYSDS)
   L-Cysteine + IscS sulfur acceptor protein → L-Alanine + IscS with bound sulfur  (cytosol)

82. ISC [2Fe-2S] Transfer (I2FE2ST)
   4 H+ + IscU with bound [2Fe-2S] cluster → [2Fe-2S] iron-sulfur cluster + IscU scaffold protein  (cytosol)

83. Coproporphyrinogen oxidase (O2 required) (CPPPGO), EC 1.3.3.3
   Coproporphyrinogen III + 2 H+ + O2 → 2 CO2 + 2 H2O + Protoporphyrinogen IX  (cytosol)
   Genes: WP_068550813.1

84. Protoporphyrinogen oxidase (aerobic) (PPPGO), EC 1.3.3.4
   1.5 O2 + Protoporphyrinogen IX → 3 H2O + Protoporphyrin  (cytosol)
   Genes: WP_068550700.1

85. Ferrochelatase (FCLT), EC 4.99.1.1
   Fe2+ + Protoporphyrin → 2 H+ + Protoheme  (cytosol)
   Genes: WP_068549675.1

86. Glutamate-1-semialdehyde aminotransferase (G1SAT), EC 5.4.3.8
   L-Glutamate 1-semialdehyde ⇌ 5-Amino-4-oxopentanoate  (cytosol)
   Genes: WP_068549249.1 or WP_068549765.1

87. Porphobilinogen synthase (PPBNGS), EC 4.2.1.24
   2 5-Amino-4-oxopentanoate → H+ + 2 H2O + Porphobilinogen  (cytosol)
   Genes: WP_068549583.1

88. Hydroxymethylbilane synthase (HMBS), EC 4.3.1.8
   H2O + 4 Porphobilinogen → Hydroxymethylbilane + 4 Ammonium  (cytosol)
   Genes: WP_068550724.1

89. Uroporphyrinogen-III synthase (UPP3S), EC 4.2.1.75
   Hydroxymethylbilane → H2O + Uroporphyrinogen III  (cytosol)
   Genes: WP_068549598.1

90. Uroporphyrinogen methyltransferase (UPP3MT), EC 2.1.1.107
   2 S-Adenosyl-L-methionine + Uroporphyrinogen III → 2 S-Adenosyl-L-homocysteine + Dihydrosirohydrochlorin + H+  (cytosol)
   Genes: WP_068549598.1 or WP_083498544.1

91. Sirohydrochlorin dehydrogenase (NAD) (SHCHD2), EC 1.3.1.76
   Dihydrosirohydrochlorin + Nicotinamide adenine dinucleotide → H+ + Nicotinamide adenine dinucleotide - reduced + Sirohydrochlorin  (cytosol)
   Genes: WP_083498544.1

92. Sirohydrochlorin ferrochelatase (SHCHF), EC 4.99.1.4
   Fe2+ + Sirohydrochlorin → 3 H+ + Siroheme  (cytosol)
   Genes: WP_083498544.1

93. Uroporphyrinogen decarboxylase (uroporphyrinogen III) (UPPDC1), EC 4.1.1.37
   4 H+ + Uroporphyrinogen III → 4 CO2 + Coproporphyrinogen III  (cytosol)
   Genes: WP_068550242.1

94. Glutamyl-tRNA reductase (GLUTRR), EC 1.2.1.70
   L-Glutamyl-tRNA(Glu) + H+ + Nicotinamide adenine dinucleotide phosphate - reduced → L-Glutamate 1-semialdehyde + Nicotinamide adenine dinucleotide phosphate + TRNA (Glu)  (cytosol)
   Genes: WP_068550723.1

95. Glutamyl-tRNA synthetase (GLUTRS), EC 6.1.1.24
   ATP + L-Glutamate + TRNA (Glu) → AMP + L-Glutamyl-tRNA(Glu) + Diphosphate  (cytosol)
   Genes: WP_068549852.1 or WP_068549953.1

Genes: WP_068550025.1, WP_068548567.1, WP_068548884.1, WP_068549992.1, WP_068549525.1, WP_068549314.1, WP_083498664.1, WP_068549287.1, WP_068550708.1, WP_068550813.1, WP_068550021.1, WP_068549306.1, WP_068548959.1, WP_068549680.1, WP_068550142.1, WP_068549472.1, WP_068550670.1, WP_068550385.1, WP_070098581.1, WP_068550258.1, WP_068550611.1, WP_068549776.1, WP_068550052.1, WP_068550803.1, WP_068550669.1, WP_068549694.1, WP_068549675.1, WP_068549618.1, WP_068549249.1, WP_068549765.1, WP_068549829.1, WP_068549659.1, WP_068550723.1, WP_068549852.1, WP_068549953.1, WP_068550084.1, WP_068550115.1, WP_068550724.1, WP_070098532.1, WP_068550728.1, WP_083498659.1, WP_068549607.1, WP_068548821.1, WP_068549309.1, WP_068549654.1, WP_068550130.1, WP_068550797.1, WP_068549662.1, WP_068549245.1, WP_068549483.1, WP_068550794.1, WP_068548565.1, WP_083498656.1, WP_068549311.1, WP_068550725.1, WP_068549971.1, WP_068550791.1, WP_068549373.1, WP_068549583.1, WP_068548957.1, WP_068550700.1, WP_068549061.1, WP_068550060.1, WP_068550516.1, WP_068550022.1, WP_068549735.1, WP_083498544.1, WP_068548557.1, WP_068550518.1, WP_068549831.1, WP_068549968.1, WP_068550596.1, WP_068549598.1, WP_068550242.1